RNA biosynthesis > RNA polymerase II-dependent transcription > transcription termination > R-loop removal > ribonuclease (RNH1)
Lotus japonicus, MapMan bin assignment (PLAZA 5.0)

Identifier: 15.3.6.2.2
Parent bin: RNA biosynthesis > RNA polymerase II-dependent transcription > transcription termination > R-loop removal

Genes assigned to this bin (2):
- Lj2g0005228
- Lj4g0014493
